Galactose metabolism in Pectobacterium carotovorum subsp. carotovorum PC1

Class: Carbohydrate metabolism. Proteins placed by automatic annotation (unreviewed entries).

Member: galactokinase (EC 2.7.1.6). Genes: galK (PC1_2952, C6DBB2)
  alpha-D-galactose + ATP = alpha-D-galactose 1-phosphate + ADP + H(+) [RHEA:13553]
Member: UDP-glucose--hexose-1-phosphate uridylyltransferase (EC 2.7.7.12). Genes: PC1_2953 (C6DBB3)
  alpha-D-galactose 1-phosphate + UDP-alpha-D-glucose = alpha-D-glucose 1-phosphate + UDP-alpha-D-galactose [RHEA:13989]
Member: UDP-glucose 4-epimerase (EC 5.1.3.2). Genes: PC1_1265 (C6DCG3)
  UDP-alpha-D-glucose = UDP-alpha-D-galactose [RHEA:22168]
